Protein export - Aureibaculum algae
KEGG pathway fbe03060
Organism: Aureibaculum algae (Prokaryotes > Bacteria > Bacteroidota > Aureibaculum)
The steps and any description are KEGG's general ones. This genome's genes are matched to them by orthology.
Class: Genetic Information Processing > Folding, sorting and degradation

The protein export is the active transport of proteins from the cytoplasm to the exterior of the cell, or to the periplasmic compartment in Gram-negative bacteria. The sec dependent pathway is the general protein export system that transports newly synthesized proteins into or across the cell membrane. The translocation channel is formed from a conserved trimeric membrane protein complex, called the Sec61/SecY complex. The twin-arginine translocation (Tat) pathway is another protein transport system that transports folded proteins in bacteria, archaea, and chloroplasts. Many Tat systems comprise three functionally different membrane proteins, TatA, TatB, and TatC, but TatA and TatE seem to have overlapping functions, with TatA having by far the more important role.

## Genes
* secY (FF125_16990): preprotein translocase subunit SecY [K03076]
* secE (FF125_14995): preprotein translocase subunit SecE [K03073]
* secG (FF125_04985): preprotein translocase subunit SecG [K03075]
* FF125_20245: protein translocase subunit SecDF [K12257]
* yajC (FF125_12765): preprotein translocase subunit YajC [K03210]
* yidC (FF125_08645): membrane protein insertase YidC [K03217]
* secA (FF125_13900): preprotein translocase subunit SecA [K03070; EC 7.4.2.8]
* FF125_15730: signal recognition particle protein [K03106; EC 3.6.5.4]
* ffs (FF125_07295): signal recognition particle sRNA small type [K01983]
* ftsY (FF125_05635): signal recognition particle-docking protein FtsY [K03110]
* FF125_20605: twin-arginine translocase TatA/TatE family subunit [K03116]
* tatA (FF125_21660): twin-arginine translocase TatA/TatE family subunit [K03116]
* tatC (FF125_10035): twin-arginine translocase subunit TatC [K03118]
* lepB (FF125_12845): signal peptidase I [K03100; EC 3.4.21.89]
* FF125_01370: lipoprotein signal peptidase [K03101; EC 3.4.23.36]
